[NiFe] hydrogenase maturation in Hahella chejuensis KCTC 2396

Class: Protein modification. Proteins placed by automatic annotation (unreviewed entries).

Member. Genes: hypF (HCH_00075, Q2SQS8)
  C-terminal L-cysteinyl-[HypE protein] + carbamoyl phosphate + ATP + H2O = C-terminal S-carboxamide-L-cysteinyl-[HypE protein] + AMP + phosphate + diphosphate + H(+) [RHEA:55636]
